(R)-pantothenate biosynthesis in Acetobacter oryzoeni

Class: Cofactor biosynthesis. Proteins placed by automatic annotation (unreviewed entries).

Sub-pathway: (R)-pantoate from 3-methyl-2-oxobutanoate
Step 1 of 2: 3-methyl-2-oxobutanoate hydroxymethyltransferase (EC 2.1.2.11). Genes: panB (EOV40_003845, A0A5B9GG07)
  (6R)-5,10-methylene-5,6,7,8-tetrahydrofolate + 3-methyl-2-oxobutanoate + H2O = 2-dehydropantoate + (6S)-5,6,7,8-tetrahydrofolate [RHEA:11824]
Step 2 of 2: 2-dehydropantoate 2-reductase (EC 1.1.1.169). Genes: EOV40_005910 (A0A5B9GII1)
  (R)-pantoate + NADP(+) = 2-dehydropantoate + NADPH + H(+) [RHEA:16233]

Sub-pathway: (R)-pantothenate from (R)-pantoate and beta-alanine
Step 1 of 1: pantoate--beta-alanine ligase (AMP-forming) (EC 6.3.2.1). Genes: panC (EOV40_009105, A0A5B9GKN3)
  (R)-pantoate + beta-alanine + ATP = (R)-pantothenate + AMP + diphosphate + H(+) [RHEA:10912]
